Organism: Faecalibacterium hattorii. Proteins placed by automatic annotation (unreviewed entries).

Sub-pathway: prephenate from chorismate
Step 1 of 1: chorismate mutase (EC 5.4.99.5); prephenate dehydratase (EC 4.2.1.51). Genes: C4N23_02850 (A0A329UJS6)
  chorismate = prephenate [RHEA:13897]
  prephenate + H(+) = 3-phenylpyruvate + CO2 + H2O [RHEA:21648]

Pathway: prephenate biosynthesis (metabolic intermediate biosynthesis) in Faecalibacterium hattorii.
